Lipoprotein biosynthesis (N-acyl transfer) in Acetobacter lovaniensis

Class: Protein modification. Proteins placed by automatic annotation (unreviewed entries).

Member: apolipoprotein N-acyltransferase (EC 2.3.1.269). Genes: lnt (HNR55_001967, A0A841QFZ1)
  N-terminal S-1,2-diacyl-sn-glyceryl-L-cysteinyl-[lipoprotein] + a glycerophospholipid = N-acyl-S-1,2-diacyl-sn-glyceryl-L-cysteinyl-[lipoprotein] + a 2-acyl-sn-glycero-3-phospholipid + H(+) [RHEA:48228]
